Organism: Methanotorris formicicus Mc-S-70. Proteins placed by automatic annotation (unreviewed entries).

Member: geranylgeranylglycerol-phosphate geranylgeranyltransferase (EC 2.5.1.42). Genes: MetfoDRAFT_1536 (H1L0G2)
  sn-3-O-(geranylgeranyl)glycerol 1-phosphate + (2E,6E,10E)-geranylgeranyl diphosphate = 2,3-bis-O-(geranylgeranyl)-sn-glycerol 1-phosphate + diphosphate [RHEA:18109]
Member: sn-glycerol-1-phosphate dehydrogenase (EC 1.1.1.261). Genes: egsA (MetfoDRAFT_1834, H1L1B0)
  sn-glycerol 1-phosphate + NADP(+) = dihydroxyacetone phosphate + NADPH + H(+) [RHEA:21416]
  sn-glycerol 1-phosphate + NAD(+) = dihydroxyacetone phosphate + NADH + H(+) [RHEA:21412]
Member: phosphoglycerol geranylgeranyltransferase (EC 2.5.1.41). Genes: MetfoDRAFT_1291 (H1KZR8)
  sn-glycerol 1-phosphate + (2E,6E,10E)-geranylgeranyl diphosphate = sn-3-O-(geranylgeranyl)glycerol 1-phosphate + diphosphate [RHEA:23404]
Member: CDP-2,3-bis-(O-geranylgeranyl)-sn-glycerol synthase (EC 2.7.7.67). Genes: carS (MetfoDRAFT_0172, H1KWJ9)
  2,3-bis-O-(geranylgeranyl)-sn-glycerol 1-phosphate + CTP + H(+) = CDP-2,3-bis-O-(geranylgeranyl)-sn-glycerol + diphosphate [RHEA:25690]
Member. Genes: MetfoDRAFT_1577 (H1L0K3)
  a 2,3-bis-O-phytanyl-sn-glycerol 1-phospholipid + 8 A = a 2,3-bis-O-(geranylgeranyl)-sn-glycerol 1-phospholipid + 8 AH2 [RHEA:64376]
  CDP-2,3-bis-O-(geranylgeranyl)-sn-glycerol + 8 AH2 = CDP-2,3-bis-O-(phytanyl)-sn-glycerol + 8 A [RHEA:84207]
  archaetidylserine + 8 AH2 = 2,3-bis-O-phytanyl-sn-glycero-3-phospho-L-serine + 8 A [RHEA:84215]
  2,3-bis-O-(phytanyl)-sn-glycerol 1-phosphate + 8 A = 2,3-bis-O-(geranylgeranyl)-sn-glycerol 1-phosphate + 8 AH2 [RHEA:64368]

Pathway: glycerophospholipid metabolism (membrane lipid metabolism) in Methanotorris formicicus Mc-S-70.
